L-isoleucine biosynthesis in Marinisporobacter balticus

Class: Amino-acid biosynthesis. Proteins placed by automatic annotation (unreviewed entries).

Sub-pathway: 2-oxobutanoate from pyruvate
Step 1 of 3: (R)-citramalate synthase (EC 2.3.3.21). Genes: EV214_1162 (A0A4R2KHL8)
  pyruvate + acetyl-CoA + H2O = (3R)-citramalate + CoA + H(+) [RHEA:19045]

Sub-pathway: L-isoleucine from 2-oxobutanoate
Step 1 of 4: acetolactate synthase (EC 2.2.1.6). Genes: EV214_1164 (A0A4R2KIR6), EV214_1166 (A0A4R2KQA8), EV214_106143 (A0A4R2L1A2), EV214_106142 (A0A4R2LDR5)
  2 pyruvate + H(+) = (2S)-2-acetolactate + CO2 [RHEA:25249]
Step 2 of 4: ketol-acid reductoisomerase (NADP(+)) (EC 1.1.1.86); ketol-acid reductoisomerase [NAD(P)(+)] (EC 1.1.1.383). Genes: ilvC (EV214_1165, A0A4R2L232)
  (2R)-2,3-dihydroxy-3-methylbutanoate + NADP(+) = (2S)-2-acetolactate + NADPH + H(+) [RHEA:22068]
  (2R,3R)-2,3-dihydroxy-3-methylpentanoate + NADP(+) = (S)-2-ethyl-2-hydroxy-3-oxobutanoate + NADPH + H(+) [RHEA:13493]
Step 3 of 4: dihydroxy-acid dehydratase (EC 4.2.1.9). Genes: ilvD (EV214_105139, A0A4V2SC51)
  (2R)-2,3-dihydroxy-3-methylbutanoate = 3-methyl-2-oxobutanoate + H2O [RHEA:24809]
  (2R,3R)-2,3-dihydroxy-3-methylpentanoate = (S)-3-methyl-2-oxopentanoate + H2O [RHEA:27694]
Step 4 of 4: branched-chain-amino-acid transaminase (EC 2.6.1.42). Genes: EV214_11473 (A0A4R2KUH1)
  L-leucine + 2-oxoglutarate = 4-methyl-2-oxopentanoate + L-glutamate [RHEA:18321]
  L-isoleucine + 2-oxoglutarate = (S)-3-methyl-2-oxopentanoate + L-glutamate [RHEA:24801]
  L-valine + 2-oxoglutarate = 3-methyl-2-oxobutanoate + L-glutamate [RHEA:24813]
